Oxidative phosphorylation in Gigaspora margarita

Class: Energy metabolism. Proteins placed by automatic annotation (unreviewed entries).

Other members. Genes: F8M41_014892 (A0A8H3WY89), F8M41_010786 (A0A8H3X1P1), F8M41_021986 (A0A8H4AFU9)
